Valine, leucine, and isoleucine metabolism in Seinonella peptonophila DSM 44666
Subsystem of EMBL GEMs Seinonella peptonophila DSM 44666, a genome-scale metabolic model of Seinonella peptonophila DSM 44666. It holds 19 reactions and 15 genes.
The model file names no subsystems; reactions are grouped by the subsystem or pathway that their identifiers have in BiGG, VMH, KEGG or MetaCyc, so a group may be only a fragment of its pathway.

1. 3-hydroxyisobutyryl-CoA hydrolase (3HBCOAHL), EC 3.1.2.4
   H2O + (S)-3-Hydroxyisobutyryl-CoA => CoA + H+ + 3-Hydroxy-2-methylpropanoate  (cytosol)

2. Acetolactate synthase (ACLS), EC 2.2.1.6
   H+ + 2 Pyruvate => (S)-2-Acetolactate + CO2  (cytosol)
   Genes: WP_084731706.1 or (WP_084731043.1 and WP_084731083.1) or (WP_084731083.1 and WP_084731706.1)

3. Ketol-acid reductoisomerase (2,3-dihydroxy-3-methylbutanoate) (KARA1), EC 1.1.1.86
   (R)-2,3-Dihydroxy-3-methylbutanoate + NADP+ <=> (S)-2-Acetolactate + H+ + NADPH  (cytosol)
   Genes: WP_073152426.1

4. Acyl CoA dehydrogenase  isobutyryl CoA (ACOADH2), EC 1.3.99.2
   O2 + 2 Isobutyryl-CoA => 2 H2O + 2 2-Methylprop-2-enoyl-CoA  (cytosol)
   Genes: WP_073155251.1

5. Dihydroxy-acid dehydratase (2,3-dihydroxy-3-methylbutanoate) (DHAD1), EC 4.2.1.9
   (R)-2,3-Dihydroxy-3-methylbutanoate => 3-Methyl-2-oxobutanoate + H2O  (cytosol)
   Genes: WP_073152623.1 or WP_073154876.1

6. 2-isopropylmalate synthase (IPPS), EC 2.3.3.13
   3-Methyl-2-oxobutanoate + Acetyl-CoA + H2O => 3-Carboxy-3-hydroxy-4-methylpentanoate + CoA + H+  (cytosol)
   Genes: WP_073152423.1

7. 2-isopropylmalate hydratase (IPPMIb), EC 4.2.1.33
   2-Isopropylmaleate + H2O <=> 3-Carboxy-3-hydroxy-4-methylpentanoate  (cytosol)
   Genes: WP_073154027.1 or (WP_073154027.1 and WP_073154028.1)

8. Valine dehydrogenase (VALDHr), EC 1.4.1.23, 1.4.1.9
   H2O + NAD+ + L-Valine <=> 3-Methyl-2-oxobutanoate + H+ + NADH + Ammonium  (cytosol)
   Genes: WP_073151483.1

9. Valine transaminase (VALTA), EC 2.6.1.6
   2-Oxoglutarate + L-Valine <=> 3-Methyl-2-oxobutanoate + L-Glutamate  (cytosol)
   Genes: WP_073151675.1

10. Isoleucine transaminase (ILETA), EC 2.6.1.42
   2-Oxoglutarate + L-Isoleucine <=> (S)-3-Methyl-2-oxopentanoate + L-Glutamate  (cytosol)
   Genes: WP_073151675.1

11. Leucine transaminase (LEUTA), EC 2.6.1.67
   2-Oxoglutarate + L-Leucine <=> 4-Methyl-2-oxopentanoate + L-Glutamate  (cytosol)
   Genes: WP_073151675.1

12. L leucine dehydrogenase (LLEUDr), EC 1.4.1.9
   H2O + L-Leucine + NAD+ <=> 4-Methyl-2-oxopentanoate + H+ + NADH + Ammonium  (cytosol)
   Genes: WP_073151483.1

13. 3-isopropylmalate dehydrogenase (IPMD), EC 1.1.1.85
   3-Carboxy-2-hydroxy-4-methylpentanoate + NAD+ => 3-Carboxy-4-methyl-2-oxopentanoate + H+ + NADH  (cytosol)
   Genes: WP_073152419.1

14. 2-Oxo-4-methyl-3-carboxypentanoate decarboxylation (OMCDC), EC 1.1.1.85
   3-Carboxy-4-methyl-2-oxopentanoate + H+ => 4-Methyl-2-oxopentanoate + CO2  (cytosol)
   Genes: WP_073152419.1 (can also be spontaneous)

15. 3-isopropylmalate dehydratase (IPPMIa), EC 4.2.1.33
   3-Carboxy-2-hydroxy-4-methylpentanoate <=> 2-Isopropylmaleate + H2O  (cytosol)
   Genes: WP_073154027.1 or (WP_073154027.1 and WP_073154028.1)

16. L-threonine deaminase (THRD_L), EC 4.3.1.19
   L-Threonine => 2-Oxobutanoate + Ammonium  (cytosol)
   Genes: WP_073152063.1 or WP_073152907.1

17. 2-aceto-2-hydroxybutanoate synthase (ACHBS), EC 2.2.1.6
   2-Oxobutanoate + H+ + Pyruvate => (S)-2-Aceto-2-hydroxybutanoate + CO2  (cytosol)
   Genes: (WP_084731043.1 and WP_084731083.1) or (WP_084731083.1 and WP_084731706.1)

18. Ketol-acid reductoisomerase (2-Acetolactate) (KARA2), EC 1.1.1.86
   (S)-2-Aceto-2-hydroxybutanoate + H+ + NADPH <=> (R)-2,3-Dihydroxy-3-methylpentanoate + NADP+  (cytosol)
   Genes: WP_073152426.1

19. Dihydroxy-acid dehydratase (2,3-dihydroxy-3-methylpentanoate) (DHAD2), EC 4.2.1.9
   (R)-2,3-Dihydroxy-3-methylpentanoate => (S)-3-Methyl-2-oxopentanoate + H2O  (cytosol)
   Genes: WP_073152623.1 or WP_073154876.1

Genes: WP_084731043.1, WP_084731083.1, WP_084731706.1, WP_073155251.1, WP_073152623.1, WP_073154876.1, WP_073151675.1, WP_073152419.1, WP_073154027.1, WP_073154028.1, WP_073152423.1, WP_073152426.1, WP_073151483.1, WP_073152063.1, WP_073152907.1